# Verrucosispora sp. WMMD573

Carbohydrate-active enzymes of this genome, by CAZy family (locus or protein name [GenBank protein]).
Taxonomy ID: 3015149
Lineage: cellular organisms; Bacteria; Bacillati; Actinomycetota; Actinomycetes; Micromonosporales; Micromonosporaceae; Micromonospora; unclassified Micromonospora
Glycoside Hydrolases (GH) in 127 proteins; GlycosylTransferases (GT) in 85 proteins; Polysaccharide Lyases (PL) in 15 proteins; Carbohydrate Esterases (CE) in 15 proteins; Auxiliary Activitys (AA) in 7 proteins; Carbohydrate-Binding Modules (CBM) in 106 proteins

GH1
  O7601_24560 [WBB53703.1]
  O7601_25675 [WBB53906.1]
  O7601_14485 [WBB57171.1]
  O7601_25890 [WBB53945.1]
  O7601_03780 [WBB55256.1]
  O7601_28330 [WBB54379.1]
  O7601_23460 [WBB53496.1]
GH2
  O7601_12765 [WBB57441.1]
GH3
  O7601_28380 [WBB54389.1]
  O7601_12550 [WBB56822.1]
  O7601_16325 [WBB52179.1]
  O7601_18690 [WBB52608.1]
  O7601_23290 [WBB53464.1]
  O7601_24590 [WBB53709.1]
GH3+CBM92
  O7601_21275 [WBB53085.1]
GH5+CBM2
  O7601_22340 [WBB53288.1]
  O7601_14915 [WBB57245.1]
  O7601_00505 [WBB57274.1]
GH6
  O7601_01775 [WBB54894.1]
GH6+CBM2
  O7601_16175 [WBB52153.1]
GH9+CBM3+CBM2
  O7601_14520 [WBB57469.1]
GH10
  O7601_14810 [WBB57227.1]
  O7601_16695 [WBB52246.1]
GH10+CBM2
  O7601_18435 [WBB52558.1]
  O7601_20050 [WBB52858.1]
  O7601_23275 [WBB53461.1]
GH11+CBM13
  O7601_02710 [WBB55063.1]
GH11+CBM2
  O7601_22830 [WBB53378.1]
GH12+CBM2
  O7601_12150 [WBB56757.1]
GH13
  O7601_10340 [WBB56423.1]
  O7601_15840 [WBB52090.1]
  O7601_01610 [WBB54864.1]
  O7601_28500 [WBB54409.1]
  O7601_07820 [WBB55969.1]
  O7601_21970 [WBB53215.1]
  O7601_19400 (TreY) [WBB52743.1]
  O7601_01120 [WBB57282.1]
GH13+CBM20+CBM20
  O7601_28600 [WBB54429.1]
GH13+CBM41+CBM41+CBM48+GH13
  O7601_26335 (PulA) [WBB54024.1]
GH15
  O7601_00325 (OtsB) [WBB57269.1]
  O7601_05720 [WBB57342.1]
GH16+CBM13
  O7601_12520 [WBB56817.1]
GH16+CBM6
  O7601_01630 [WBB54868.1]
GH18
  O7601_23535 [WBB53511.1]
GH18+CBM13
  O7601_20055 [WBB52859.1]
GH20
  O7601_29000 [WBB54505.1]
GH23+GH19
  O7601_03825 [WBB55265.1]
GH25
  O7601_10695 [WBB56487.1]
GH26
  O7601_16705 [WBB52248.1]
GH30+CBM2
  O7601_19430 [WBB52748.1]
GH31
  O7601_21300 [WBB53090.1]
  O7601_25885 (YicI) [WBB53944.1]
GH35
  O7601_28625 [WBB54434.1]
GH39
  O7601_23310 [WBB53468.1]
GH42
  O7601_18285 [WBB52529.1]
  O7601_23320 [WBB53470.1]
  O7601_21305 [WBB57545.1]
GH43
  O7601_18275 [WBB52528.1]
  O7601_18120 [WBB52497.1]
GH43+CBM13
  O7601_18270 [WBB52527.1]
GH43+CBM42
  O7601_10160 [WBB56391.1]
  O7601_22875 [WBB53386.1]
  O7601_18345 [WBB52540.1]
  O7601_18170 [WBB52507.1]
  O7601_18355 [WBB52542.1]
GH43+CBM91
  O7601_14815 [WBB57228.1]
GH51
  O7601_18335 [WBB52538.1]
  O7601_21125 [WBB53059.1]
GH51+CBM2
  O7601_20410 [WBB52927.1]
GH55
  O7601_20615 [WBB52966.1]
GH63
  O7601_20765 [WBB52994.1]
GH65
  O7601_09240 [WBB56227.1]
  O7601_07910 [WBB55984.1]
GH67
  O7601_23340 [WBB53474.1]
GH78
  O7601_24600 [WBB53711.1]
  O7601_24570 [WBB53705.1]
  O7601_24490 [WBB53690.1]
GH81
  O7601_05295 [WBB55528.1]
GH87+CBM32+CBM32
  O7601_07825 [WBB55970.1]
GH88
  O7601_18250 [WBB52523.1]
GH95
  O7601_21265 [WBB53083.1]
GH114
  O7601_13125 [WBB56926.1]
GH121
  O7601_18125 [WBB52498.1]
GH127
  O7601_18145 [WBB52502.1]
GH133
  O7601_25840 [WBB53936.1]
GH146+CBM13+CBMnc
  O7601_20380 [WBB52921.1]
GH154
  O7601_18225 [WBB52518.1]
GH176
  O7601_00965 (fragment) [WBB54747.1]
  O7601_04020 [WBB55303.1]
  O7601_22515 (fragment) [WBB53320.1]
GH184
  O7601_29245 [WBB57641.1]
  O7601_19300 [WBB52725.1]
  O7601_04785 [WBB55442.1]
  O7601_01375 [WBB54820.1]
  O7601_00330 [WBB54635.1]
  O7601_19700 [WBB52797.1]
  O7601_21825 [WBB53187.1]
  O7601_21705 [WBB53166.1]
GHnc
  O7601_03545 [WBB55216.1]
  O7601_25835 [WBB53935.1]
  O7601_05035 [WBB55485.1]
  O7601_26800 [WBB54110.1]
  O7601_23630 [WBB53528.1]
GHnc+CBM13
  O7601_03900 [WBB55279.1]
  O7601_03880 [WBB55275.1]
GT1
  O7601_16750 (fragment) [WBB57498.1]
  O7601_16745 (fragment) [WBB52254.1]
  O7601_24970 [WBB53781.1]
  O7601_24700 [WBB53730.1]
  O7601_23730 [WBB53547.1]
GT2
  O7601_09210 [WBB56222.1]
  O7601_24455 [WBB53683.1]
  O7601_17045 [WBB52309.1]
  O7601_22625 [WBB53342.1]
  O7601_15715 [WBB52067.1]
  O7601_19335 [WBB52731.1]
  O7601_15605 [WBB52046.1]
  O7601_24420 [WBB53676.1]
  O7601_28135 [WBB54346.1]
  O7601_16250 [WBB52166.1]
  O7601_04340 [WBB55366.1]
  O7601_21240 [WBB57544.1]
  O7601_27460 [WBB54222.1]
  O7601_22635 [WBB53344.1]
  O7601_06210 [WBB55688.1]
  O7601_09745 [WBB56327.1]
  O7601_16755 [WBB52255.1]
  O7601_24470 [WBB53686.1]
  O7601_12295 [WBB56782.1]
  O7601_25330 [WBB53846.1]
  O7601_28265 [WBB54369.1]
  O7601_23890 [WBB53576.1]
GT4
  O7601_15905 (fragment) [WBB52103.1]
  O7601_19175 [WBB52702.1]
  O7601_01715 [WBB57288.1]
  O7601_27665 [WBB54261.1]
  O7601_24475 [WBB53687.1]
  O7601_09760 [WBB56329.1]
  O7601_12225 [WBB57427.1]
  O7601_03740 (MshA) [WBB55249.1]
  O7601_16265 [WBB52169.1]
  O7601_09755 [WBB57399.1]
  O7601_05950 [WBB55646.1]
  O7601_06310 [WBB55704.1]
  O7601_12220 [WBB56769.1]
  O7601_15885 [WBB52099.1]
  O7601_15090 [WBB51949.1]
  O7601_24460 [WBB53684.1]
  O7601_11155 [WBB56571.1]
  O7601_05340 [WBB55537.1]
  O7601_19390 [WBB52741.1]
  O7601_16435 [WBB52199.1]
  O7601_15855 (GlgA) [WBB52093.1]
  O7601_15825 [WBB52087.1]
  O7601_21030 [WBB53042.1]
  O7601_17295 [WBB52351.1]
  O7601_04345 [WBB55367.1]
  O7601_01955 [WBB54926.1]
  O7601_25845 [WBB53937.1]
  O7601_15820 [WBB52086.1]
  O7601_15910 [WBB52104.1]
  O7601_12290 [WBB56781.1]
GT4+GTnc
  O7601_15700 [WBB52064.1]
GT9
  O7601_16255 (fragment) [WBB52167.1]
  O7601_08985 [WBB56179.1]
  O7601_16285 [WBB52172.1]
GT20
  O7601_00320 [WBB54634.1]
  O7601_27605 [WBB54250.1]
GT26
  O7601_07105 [WBB55841.1]
GT28
  O7601_27315 (MurG) [WBB54199.1]
GT39
  O7601_10185 [WBB57407.1]
GT51
  O7601_26140 [WBB53987.1]
  O7601_06705 [WBB55774.1]
  O7601_00350 [WBB54638.1]
  O7601_05020 [WBB55482.1]
  O7601_01450 [WBB54835.1]
GT81
  O7601_19545 [WBB57520.1]
GT87
  O7601_13640 [WBB57016.1]
  O7601_25900 [WBB53947.1]
  O7601_23255 (fragment) [WBB53457.1]
  O7601_06600 [WBB55756.1]
  O7601_12395 [WBB56797.1]
GT119
  O7601_27320 [WBB57609.1]
  O7601_07135 [WBB55846.1]
GTnc
  O7601_15525 (fragment) [WBB57478.1]
  O7601_08990 [WBB56180.1]
  O7601_16260 [WBB52168.1]
  O7601_24695 [WBB53729.1]
PL1
  O7601_18585 [WBB52588.1]
  O7601_18580 [WBB52587.1]
PL1+CBM2
  O7601_12805 [WBB56867.1]
PL7
  O7601_00915 [WBB54737.1]
PL9
  O7601_18095 [WBB52493.1]
PL11
  O7601_18185 [WBB52510.1]
PL17
  O7601_00865 [WBB54727.1]
PL33
  O7601_18220 [WBB52517.1]
PLnc
  O7601_00860 [WBB54726.1]
CE1
  O7601_27910 [WBB54307.1]
CE1+CBM2
  O7601_23260 [WBB53458.1]
  O7601_22940 [WBB53398.1]
CE3+CBM2
  O7601_21930 [WBB53207.1]
  O7601_12920 [WBB56889.1]
CE4
  O7601_07755 [WBB55957.1]
  O7601_04065 [WBB55312.1]
  O7601_14805 [WBB57226.1]
CE4+GT2
  O7601_01780 [WBB54895.1]
CE7
  O7601_23280 [WBB53462.1]
CE9
  O7601_04300 (NagA) [WBB55358.1]
CE14
  O7601_11085 (McA) [WBB56558.1]
  O7601_02200 (MshB) [WBB54970.1]
CE15+CBM2
  O7601_18160 [WBB52505.1]
  O7601_20045 [WBB52857.1]
AA10
  O7601_05650 [WBB55594.1]
  O7601_21870 [WBB53195.1]
AA10+CBM12
  O7601_14365 [WBB57151.1]
AA10+CBM2
  O7601_14340 [WBB57146.1]
  O7601_00500 [WBB54663.1]
  O7601_14345 [WBB57147.1]
  O7601_26310 [WBB54019.1]
CBM2
  O7601_23525 [WBB53509.1]
  O7601_24355 [WBB53664.1]
  O7601_18165 [WBB52506.1]
  O7601_00930 [WBB54740.1]
  O7601_23670 [WBB53535.1]
  O7601_20025 [WBB57528.1]
  O7601_18110 [WBB52495.1]
  O7601_03460 [WBB55200.1]
CBM2+GH18
  O7601_27520 [WBB54234.1]
  O7601_01625 [WBB54867.1]
CBM2+GH48
  O7601_25670 [WBB53905.1]
CBM2+GH5
  O7601_23180 [WBB53444.1]
CBM2+GH5+CBM46
  O7601_15400 [WBB52009.1]
CBM2+GH6
  O7601_01210 [WBB54789.1]
  O7601_00525 [WBB57275.1]
CBM2+GH62
  O7601_23765 [WBB53554.1]
CBM2+PL1
  O7601_13920 [WBB57069.1]
CBM2+PL11
  O7601_26950 [WBB54137.1]
CBM3
  O7601_11945 [WBB56718.1]
CBM4+GH9+CBM2
  O7601_16095 [WBB52139.1]
CBM5+CBM12+GH19
  O7601_20405 [WBB52926.1]
CBM6
  O7601_00540 [WBB54669.1]
CBM6+CBM13
  O7601_28840 [WBB54474.1]
CBM6+CBM32+CBM32
  O7601_11515 [WBB56633.1]
CBM6+CBMnc+CBMnc
  O7601_02910 [WBB55102.1]
CBM13
  O7601_11750 [WBB56680.1]
  O7601_28835 [WBB54473.1]
  O7601_18175 [WBB52508.1]
  O7601_18360 [WBB52543.1]
  O7601_06215 [WBB55689.1]
CBM13+GH43
  O7601_18350 [WBB52541.1]
  O7601_18340 [WBB52539.1]
CBM13+GH43+CBM91
  O7601_20365 [WBB52920.1]
CBM13+GH62
  O7601_05610 [WBB55586.1]
CBM16+PL18
  O7601_00920 [WBB54738.1]
CBM22+CBM22+GH10+CBMnc+CBM9
  O7601_23610 [WBB53524.1]
CBM32
  O7601_26735 [WBB54099.1]
CBM32+CBM32+GH87
  O7601_07830 [WBB55971.1]
CBM32+GH55
  O7601_23485 [WBB53501.1]
CBM32+PL6
  O7601_00905 [WBB54735.1]
CBM32+PL7
  O7601_00900 [WBB54734.1]
CBM35
  O7601_03790 [WBB55258.1]
CBM35+PL9
  O7601_12785 [WBB56863.1]
CBM42+GH43
  O7601_18210 [WBB52515.1]
CBM48+GH13
  O7601_19395 (GlgX) [WBB52742.1]
  O7601_19405 (TreZ) [WBB52744.1]
  O7601_15835 (GlgB) [WBB52089.1]
CBM50
  O7601_07845 [WBB55974.1]
  O7601_25400 [WBB53860.1]
CBM63
  O7601_12320 [WBB56786.1]
CBM92+CBM92
  O7601_06735 [WBB55779.1]
CBMnc
  O7601_17435 [WBB52374.1]